Trehalose biosynthesis in Gossypium gossypioides

Class: Glycan biosynthesis. Proteins placed by automatic annotation (unreviewed entries).

Member: trehalose-phosphatase (EC 3.1.3.12). Genes: Gogos_018949 (A0A7J9BFW7), Gogos_015274 (A0A7J9C169), Gogos_006933 (A0A7J9C752), Gogos_007099 (A0A7J9C7L0), Gogos_004257 (A0A7J9CG01), Gogos_020837 (A0A7J9D6H9)
  alpha,alpha-trehalose 6-phosphate + H2O = alpha,alpha-trehalose + phosphate [RHEA:23420]
